Tetrahydrofolate biosynthesis in Dyadobacter jiangsuensis

Class: Cofactor biosynthesis. Proteins placed by automatic annotation (unreviewed entries).

Sub-pathway: 2-amino-4-hydroxy-6-hydroxymethyl-7,8-dihydropteridine diphosphate from 7,8-dihydroneopterin triphosphate
Step 3 of 4: dihydroneopterin aldolase (EC 4.1.2.25). Genes: CLV60_109181 (A0A2P8FY86)
  7,8-dihydroneopterin = 6-hydroxymethyl-7,8-dihydropterin + glycolaldehyde [RHEA:10540]

Sub-pathway: 5,6,7,8-tetrahydrofolate from 7,8-dihydrofolate
Step 1 of 1: dihydrofolate reductase (EC 1.5.1.3). Genes: CLV60_106387 (A0A2P8G474), CLV60_102287 (A0A2P8GF19)
  (6S)-5,6,7,8-tetrahydrofolate + NADP(+) = 7,8-dihydrofolate + NADPH + H(+) [RHEA:15009]

Not placed at a step:
Other members. Genes: CLV60_105255 (A0A2P8G600)
